Target: Tgfb1
Organism: Rattus norvegicus (translated from human by orthology)
Identifier: P17246
Protein name: Transforming growth factor beta-1 proprotein

Regulation collected from pathway and interaction resources:
Tgfbr2 (TGF-beta receptor type-2) inhibits Tgfb1 [CancerCellMap, CellCall, Cui2007, DIP, HINT, HPMR, HPRD, InnateDB, IntAct, Lit-BM-17, NetPath, PhosphoPoint, SPIKE, Wang; PMID 11382746, 12729750, 8106553, 10026191, 7706250, 7878020, 9261125, 20207738, 20860622, 21054789, 21441952, 35443807, 7521335, 8389764, 10716993, 12809600, 7935686, 15034927, 18382895, 20856203, 11157754, 8242742, 11323414, 1333888, 8047140, 7852346]
Tgfb1 (Transforming growth factor beta-1 proprotein) activates Tgfb1 [DIP, HINT, HPRD, NetPath, SIGNOR; PMID 21677751, 10930463, 20207738, 25209176, 28117447, 30361387, 36008481, 36928178, 7935686, 8617200, 8679613, 10716993, 11278442, 11323414, 1333888, 14718519, 16885528]
Itgb8 activates Tgfb1 [ELM, HINT, HPRD, SPIKE, SignaLink3; PMID 12415008, 22278742, 25383667, 25617764, 27033701, 28117447, 31792290, 31955848, 33961781, 36008481, 11970960, 16189514, 20870411, 23331499]
Itgb6 (Integrin beta-6) activates Tgfb1 [ELM, HINT, HPRD, SignaLink3; PMID 12415008, 22278742, 25383667, 25617764, 27033701, 28117447, 31792290, 31955848, 10025398, 20870411, 23331499]
Tgfbr1 inhibits Tgfb1 [BioGRID, CellCall, Cui2007, DIP, HINT, HPMR, HPRD, NetPath, PhosphoPoint, SPIKE, Wang; PMID 8235612, 10187774, 7706250, 15597342, 20207738, 12809600, 11323414, 8047140, 7852346]
Emilin1 inhibits Tgfb1 [ACSN, CellChatDB-cofactors; PMID 14557817, 16474430, 17934056, 20519943, 21900405, 2190045]
Tgfbr3 (Transforming growth factor beta receptor type 3) activates Tgfb1 [CellPhoneDB, Cui2007, DIP, HPRD, Lit-BM-17, NetPath, SPIKE, Wang; PMID 10519421, 11323414, 9312157, 7935686, 8106553, 11278442]
Dcn inhibits Tgfb1 [BioGRID, CellChatDB-cofactors, HINT, HPRD, KEGG, SPIKE, Wang; PMID 7798269, 8093006, 9675033, 7638106, 16189514]
Furin activates Tgfb1 [ACSN, Wang; PMID 14557817, 16474430, 17934056, 20519943, 21900405]
A0A8I6A553 activates (majority of sources) or inhibits Tgfb1 [CellChatDB-cofactors, DIP, HINT, IntAct, KEGG, SIGNOR, Wang; PMID 21677751, 10930463, 12429738, 8432736]
Lrrc32 activates Tgfb1 [HINT, IntAct, KEGG; PMID 19651619, 30361387, 33961781, 36928178]
Mmp2 (72 kDa type IV collagenase) activates Tgfb1 [ACSN, HPRD, Lit-BM-17, SIGNOR, SPIKE; PMID 21900405, 10652271, 25241761, 16189514]
Thbs1 activates (majority of sources) or inhibits Tgfb1 [ACSN, CellChatDB-cofactors, HPRD, Wang; PMID 21900405, 22943793, 8349738, 1550960]
A6JGS6 inhibits Tgfb1 [HINT, HPRD, Wang; PMID 11483955, 33961781, 11157754]
A6JXD0 activates Tgfb1 [ACSN, Lit-BM-17, SIGNOR, Wang; PMID 21900405, 10652271, 25241761]
Acvrl1 (Activin receptor type-1-like) acts on Tgfb1 [Cui2007, DIP, HINT, HPMR, HPRD, InnateDB, NetPath, PhosphoPoint, SPIKE, Wang; PMID 10187774, 10716993, 18333754]
A6ICA0 inhibits Tgfb1 [CellChatDB-cofactors, HPRD, KEGG, SPIKE; PMID 8093006, 16189514]
Mmp14 (Matrix metalloproteinase-14) inhibits Tgfb1 [ACSN, Wang; PMID 21900405, 21909923]
A0A8I5XW94 inhibits Tgfb1 [KEGG, Lit-BM-17; PMID 20860622]
A6HPX0 activates Tgfb1 [SIGNOR; PMID 17242066]
A6JN28 acts on Tgfb1 [ACSN; PMID 21900405]
Bmp3 activates Tgfb1 [HPRD, Wang; PMID 9434787]
Ccn2 (CCN family member 2) activates Tgfb1 [HPRD, Wang; PMID 10457363]
Cripto inhibits Tgfb1 [SIGNOR, Wang; PMID 17030617]
Daxx inhibits Tgfb1 [HPRD, Wang; PMID 11483955]
Egr1 activates Tgfb1 [SPIKE; PMID 12384981]
Smad7 activates Tgfb1 [NetPath, Wang; PMID 14718519]
Signalling regulators without a cited paper, each inhibits Tgfb1: A0A0G2KB42, A6HB98, A6HBN7, A6IJN7, A6JJR8, A6JSK4, A6JW94, A6K0R2, Adcyap1, Akt1, Atf2, Bambi, Cd109, Cd8a, Cops5, Ctdsp1, Dach1, Egf, Erbb2, Fgf13, Fosb, Hgf, Il2, Il4, Il7, Itch, M0R5F1, Map2k3, Mtor, Nfyc, Nme1, Nr0b2, Nr3c1, Pard6a, Pdk1, Pias4, Pik3cg, Prkab1, Ptk2, Ptn, Smad2, Smad3, Smad4, Smad6, Tagln, Tgfb3, Tgfbrap1, Tnf, Wwp1, Ybx1, Ybx1l1, Yy1 [Wang]; A6IW39, Frzb [KEGG]; A6JGI2, Inhba, Lefty2 [CellChatDB-cofactors, KEGG, Wang]; Inhbb, Inhbc, Inhbe [CellChatDB-cofactors, Wang]; Rapgef3 [HuRI, Wang]
Signalling regulators without a cited paper, each activates Tgfb1: A0A8I6G664, A0A8I6GM99, A6HC66, A6IT49, A6JH20, Avp, Axin1, Cav1, Dpp4, Ear1, Ear1l1, Edn1, Eif4e, Epas1, Ephb2, Erbin, F7EW79, Fos, Gata4, Gfpt1, Grip1, Hdac4, Ifng, Igfbp3, Il13, Jun, Klf10, Map3k11, Map3k7, Myom2, Nfkb1, Pdpk1, Plg, Ranbp3, Rb1, Rela, Rnase17, Rnase2, Rnase3, Rnf111, Rps6kb1, Runx1, Sftpa1, Skil, Spi1, Tgfbi, Ttf1, Uchl5, Uts2 [Wang]
Signalling regulators without a cited paper, each activates (majority of sources) or inhibits Tgfb1: Fst [CellChatDB-cofactors, Wang]
Sp1 (Transcription factor Sp1) induces transcription of Tgfb1 [CytReg, DoRothEA-A, ExTRI, NTNU.Curated, RegNetwork, SIGNOR, TRED, TRRUST, DoRothEA confidence A; PMID 10212284, 10964912, 11054406, 11114293, 11278686, 12138160, 12186868, 12615726, 15178441, 15979845, 16714330, 22415074, 23437118, 23806282, 23936544, 27974707, 2808430, 8325508, 9242631, 9580699, 9837963]
Smad7 induces transcription of Tgfb1 [ExTRI, TRRUST; PMID 10753944, 10887185, 11180003, 11385614, 11448947, 11912247, 14600158, 15496141, 15855807, 17074765, 17928287, 19010789, 19214138, 20631490, 22496417, 22656308, 22841502, 23633623, 9886263]
Fos (Protein c-Fos) induces transcription of Tgfb1 [CytReg, ExTRI, RegNetwork, TRED, DoRothEA confidence D; PMID 10206347, 10406964, 10770487, 11223948, 12711314, 12794825, 16246896, 16637060, 16730810, 16896927, 16978906, 1901652, 2117705, 21344377, 23437118, 9515031]
Jun (Transcription factor Jun) induces transcription of Tgfb1 [CytReg, DoRothEA-A, ExTRI, KEGG, NTNU.Curated, RegNetwork, SIGNOR, TFactS, TRED, DoRothEA confidence A; PMID 10843986, 12794825, 15546613, 16327802, 16365456, 16730810, 16978906, 22429882, 23437118, 23762330, 23936544, 7521696, 8058069, 8183578, 8631909]
Egr1 induces transcription of Tgfb1 [CytReg, ENCODE-proximal, ExTRI, JASPAR, PAZAR, RegNetwork, TRED, DoRothEA confidence A; PMID 10783396, 11707452, 16138117, 16702209, 17916653, 20417179, 20690147, 26279418, 8051207, 8058069, 8794351, 8876223]
Tp53 (Cellular tumor antigen p53) induces transcription of Tgfb1 [ExTRI, GEREDB, IntAct, RegNetwork, TRED, DoRothEA confidence A; PMID 10618379, 12732139, 14514686, 14761612, 16138117, 18593586, 22264233, 23063463, 23706820, 8119773, 8183578]
A6HC66 induces transcription of Tgfb1 [CytReg, ExTRI, GEREDB; PMID 15611046, 16896927, 17053163, 19211927, 21055290, 21057546, 21209004]
Rela induces transcription of Tgfb1 [CytReg, ExTRI; PMID 14600158, 15051419, 16365456, 19385047, 21255844, 23195252, 28148567]
Klf10 induces transcription of Tgfb1 [ExTRI, GEREDB, IntAct, NTNU.Curated, DoRothEA confidence D; PMID 12072443, 12173049, 16463363, 18630508, 19602726, 23178857]
Jund (Transcription factor JunD) induces transcription of Tgfb1 [CytReg, ExTRI, TFactS, TRRUST, DoRothEA confidence A; PMID 10843986, 16896927, 19211927, 21515915]
Klf6 (Krueppel-like factor 6) represses transcription of Tgfb1 [CytReg, ExTRI, GEREDB, NTNU.Curated; PMID 16611854, 18615188, 19076057, 9837963]
Rxra induces transcription of Tgfb1 [CytReg, ExTRI, NTNU.Curated; PMID 16611854, 18007025, 18615188, 8264664]
Smad3 (SMAD family member 3) activates (majority of sources) or inhibits Tgfb1 [CytReg, ExTRI, NTNU.Curated, RegNetwork, TRED, TRRUST, DoRothEA confidence A; PMID 10708950, 19214138, 26553048, 27974707]
Smad4 (SMAD family member 4) induces transcription of Tgfb1 [ExTRI, NTNU.Curated, RegNetwork, TRED, TRRUST, DoRothEA confidence A; PMID 10843986, 10964912, 15647271, 21968601]
Usf2 induces transcription of Tgfb1 [CytReg, ExTRI, RegNetwork, TRED, TRRUST, DoRothEA confidence A; PMID 14757763, 15184388, 15983197, 16488890]
A0A0G2JSI8 induces transcription of Tgfb1 [CytReg, ExTRI, NTNU.Curated, RegNetwork, TRED, DoRothEA confidence D; PMID 16187311, 18651839, 21350238]
Atf2 (Cyclic AMP-dependent transcription factor ATF-2) induces transcription of Tgfb1 [CytReg, ExTRI; PMID 15546613, 17258390, 22542937]
Fosl2 induces transcription of Tgfb1 [CytReg, NTNU.Curated, TRRUST, DoRothEA confidence D; PMID 10843986, 16327802, 20427335]
Foxp3 induces transcription of Tgfb1 [CytReg, HTRIdb, IntAct; PMID 19797626, 27861999, 20554955]
Smad2 (SMAD family member 2) induces transcription of Tgfb1 [CytReg, ExTRI, KEGG, NTNU.Curated; PMID 11456453, 16284942, 27974707]
Srebf1 (Sterol regulatory element-binding protein 1) induces transcription of Tgfb1 [ExTRI, GEREDB, NTNU.Curated; PMID 11875060, 19048273, 22031849]
Wt1 induces transcription of Tgfb1 [CytReg, ExTRI, RegNetwork, TRED, DoRothEA confidence D; PMID 10586431, 21378152, 8058069]
Nfkb1 represses transcription of Tgfb1 [ExTRI, KEGG, NTNU.Curated, TRRUST, DoRothEA confidence D; PMID 15051419, 16365456]
Rel induces transcription of Tgfb1 [CytReg, ExTRI; PMID 21371435, 23195252]
Tfe3 induces transcription of Tgfb1 [CytReg, ExTRI; PMID 20713358, 21389977]
A0A8I5ZW83 induces transcription of Tgfb1 [ExTRI, NTNU.Curated; PMID 23646205]
A6HB98 represses transcription of Tgfb1 [ExTRI, NTNU.Curated; PMID 14728982]
A6HII2 represses transcription of Tgfb1 [ExTRI, NTNU.Curated; PMID 19088080]
A6HM54 represses transcription of Tgfb1 [ExTRI, NTNU.Curated; PMID 21897365]
A6HQV2 induces transcription of Tgfb1 [ExTRI, NTNU.Curated; PMID 22859956]
A6ILF7 induces transcription of Tgfb1 [ExTRI, NTNU.Curated; PMID 24227785]
A6K4S7 induces transcription of Tgfb1 [CytReg, ExTRI; PMID 12794825]
A6KPM3 induces transcription of Tgfb1 [CytReg; PMID 25332192]
Ascl1 (Achaete-scute homolog 1) induces transcription of Tgfb1 [ExTRI, NTNU.Curated; PMID 22488473]
Ash1l induces transcription of Tgfb1 [CytReg, TRRUST, DoRothEA confidence D; PMID 22488473]
Bcl11b represses transcription of Tgfb1 [Pavlidis2021; PMID 23015591]
Creb1 (Cyclic AMP-responsive element-binding protein 1) induces transcription of Tgfb1 [CytReg, KEGG, RegNetwork, TRED, DoRothEA confidence D; PMID 27279449]
Elf3 (ETS-related transcription factor Elf-3) induces transcription of Tgfb1 [ExTRI, NTNU.Curated; PMID 10644990]
Fgf2 (Fibroblast growth factor 2) induces transcription of Tgfb1 [SIGNOR; PMID 15780951]
Fosb (Protein FosB) induces transcription of Tgfb1 [CytReg, TRRUST, DoRothEA confidence D; PMID 10843986]
Foxo1 (Forkhead box protein O1) induces transcription of Tgfb1 [CytReg, Pavlidis2021; PMID 25918228]
Gata6 (Transcription factor GATA-6) represses transcription of Tgfb1 [ExTRI, NTNU.Curated; PMID 21127043]
Gli2 induces transcription of Tgfb1 [ExTRI, NTNU.Curated; PMID 22859956]
Id1 (DNA-binding protein inhibitor ID-1) represses transcription of Tgfb1 [ExTRI, NTNU.Curated; PMID 18583319]
Lmo2 induces transcription of Tgfb1 [CytReg; PMID 27792641]
Myc (Myc proto-oncogene protein) induces transcription of Tgfb1 [DoRothEA-A, HTRI, HTRIdb, RegNetwork, TRED, DoRothEA confidence A; PMID 12695333]
Nfe2l2 (Nuclear factor erythroid 2-related factor 2) induces transcription of Tgfb1 [CytReg, ExTRI, GEREDB, NTNU.Curated; PMID 20103708]
Ppara (Peroxisome proliferator-activated receptor alpha) represses transcription of Tgfb1 [ExTRI, GEREDB, NTNU.Curated, RegNetwork, TRED, DoRothEA confidence D; PMID 12573136]
Ppard induces transcription of Tgfb1 [CytReg, ExTRI, NTNU.Curated; PMID 18007025]
Pura induces transcription of Tgfb1 [ExTRI, NTNU.Curated; PMID 9383706]
Rara induces transcription of Tgfb1 [ARACNe-GTEx, NTNU.Curated, RegNetwork, TRED, DoRothEA confidence D; PMID 8264664]
Tgif1 induces transcription of Tgfb1 [NTNU.Curated; PMID 16284942]
Zeb1 (Zinc finger E-box-binding homeobox 1) induces transcription of Tgfb1 [CytReg; PMID 21389977]
Zfp174 represses transcription of Tgfb1 [ExTRI, NTNU.Curated; PMID 7673192]
Znf8 represses transcription of Tgfb1 [ExTRI, NTNU.Curated; PMID 12370310]
Transcription factors without a cited paper, each induces transcription of Tgfb1: Arnt [KEGG-MEDICUS]
Binding partners, no direction known: A0A8I5ZSP3 [HPRD, SPIKE; PMID 11172812, 16189514]; A0A8I6APH7 [KEGG]; Ccl3 [Cui2007, HPRD, Wang; PMID 8568261]; Dcdc2b [HPRD, SPIKE; PMID 9813058, 16189514]; Epas1 [KEGG]; Fnta [HPRD, SPIKE; PMID 8599089, 16189514]; Lamb1 [SPIKE; PMID 20936779]; Ltbp4 [HPRD, SPIKE; PMID 9660815, 16713569]; Nr1h3 [KEGG]; Ppp1r15a [NetPath, Wang; PMID 14718519]; Smurf1 [ACSN, Wang; PMID 15761148, 21572392, 22949611]